A KEGG organism pathway
Organism: Saccharomonospora xinjiangensis (Prokaryotes > Bacteria > Actinomycetota > Saccharomonospora)
Genes are placed on KEGG's reference pathway by orthology. The organism may not use every step.

Reaction sequence 1:
1) L-Ornithine <=> L-Glutamate 5-semialdehyde. L-Ornithine + 2-Oxoglutarate <=> L-Glutamate 5-semialdehyde + L-Glutamate (R00667, EC 2.6.1.13). Catalysed by ornithine--oxo-acid transaminase: rocD (EYD13_13385).
2) L-Glutamate 5-semialdehyde <=> (S)-1-Pyrroline-5-carboxylate. L-Glutamate 5-semialdehyde <=> (S)-1-Pyrroline-5-carboxylate + H2O (R03314). Non-enzymatic.
3) (S)-1-Pyrroline-5-carboxylate <=> L-Proline. L-Proline + NAD+ <=> (S)-1-Pyrroline-5-carboxylate + NADH + H+ (R01248, EC 1.5.1.2). Catalysed by pyrroline-5-carboxylate reductase: proC (EYD13_01590). Alternatively: L-Proline + NADP+ <=> (S)-1-Pyrroline-5-carboxylate + NADPH + H+ (R01251, EC 1.5.1.2). Catalysed by pyrroline-5-carboxylate reductase: proC.
4) L-Proline => (S)-1-Pyrroline-5-carboxylate. L-Proline + Quinone <=> (S)-1-Pyrroline-5-carboxylate + Hydroquinone (R01253, EC 1.5.5.2). Catalysed by proline dehydrogenase: fadM1 (EYD13_01580), fadM2 (EYD13_11600).

Reaction sequence 2:
1) L-Arginine => L-Ornithine. L-Arginine + H2O <=> L-Ornithine + Urea (R00551, EC 3.5.3.1). Catalysed by arginase: arg (EYD13_05040). Alternatively: L-Arginine + 2 H2O <=> L-Ornithine + CO2 + 2 Ammonia (R13308, EC 3.5.3.27). Catalysed by arginine dihydrolase: EYD13_01905.
2) L-Ornithine => Putrescine. L-Ornithine <=> Putrescine + CO2 (R00670, EC 4.1.1.17). Catalysed by ornithine decarboxylase: ldc (EYD13_13720).

Reaction sequence 3:
1) L-Glutamate => L-Glutamyl 5-phosphate. ATP + L-Glutamate <=> ADP + L-Glutamyl 5-phosphate (R00239, EC 2.7.2.11). Catalysed by glutamate 5-kinase: proB (EYD13_06840).
2) L-Glutamyl 5-phosphate => L-Glutamate 5-semialdehyde. L-Glutamate 5-semialdehyde + Orthophosphate + NADP+ <=> L-Glutamyl 5-phosphate + NADPH + H+ (R03313, EC 1.2.1.41). Catalysed by glutamate-5-semialdehyde dehydrogenase: proA (EYD13_15780).
3) L-Glutamate 5-semialdehyde <=> (S)-1-Pyrroline-5-carboxylate. L-Glutamate 5-semialdehyde <=> (S)-1-Pyrroline-5-carboxylate + H2O (R03314). Non-enzymatic.
4) (S)-1-Pyrroline-5-carboxylate <=> L-Proline. Reaction R01251 (proC), as in step 3 of reaction sequence 1.

Reaction sequence 4 (genes listed for only part of it):
1) L-Arginine => Agmatine. Reaction R00566. No gene is listed for this step.
2) Agmatine => Putrescine. Reaction R01157. No gene is listed for this step.
3) New starting compound: S-Adenosyl-L-methionine => S-Adenosylmethioninamine. S-Adenosyl-L-methionine + H+ <=> S-Adenosylmethioninamine + CO2 (R00178, EC 4.1.1.50). Catalysed by S-adenosylmethionine decarboxylase: speH (EYD13_13725).
4) S-Adenosylmethioninamine + Putrescine => Spermidine. S-Adenosylmethioninamine + Putrescine <=> 5'-Methylthioadenosine + Spermidine (R01920, EC 2.5.1.16). Catalysed by spermidine synthase: speE (EYD13_13730).

Further reactions:
- N4-Acetylaminobutanal => 4-Acetamidobutanoate. N4-Acetylaminobutanal + NAD+ + H2O <=> 4-Acetamidobutanoate + NADH + H+ (R05050, EC 1.2.1.3). Catalysed by aldehyde dehydrogenase (NAD+): aldA (EYD13_03095).
- L-Glutamate 5-semialdehyde => L-Glutamate. L-Glutamate 5-semialdehyde + NADP+ + H2O <=> L-Glutamate + NADPH + H+ (R13148, EC 1.2.1.88). Catalysed by 1-pyrroline-5-carboxylate dehydrogenase: rocA1 (EYD13_11595), rocA2 (EYD13_17080).
- N(omega)-Hydroxyarginine => Nitric oxide. 2 N(omega)-Hydroxyarginine + Reduced flavodoxin + 2 Oxygen <=> 2 L-Citrulline + 2 Nitric oxide + Oxidized flavodoxin + 2 H2O (R11713, EC 1.14.14.47). Catalysed by nitric-oxide synthase, bacterial: nos (EYD13_10075).
- 4-Guanidinobutanamide => 4-Guanidinobutanoate. 4-Guanidinobutanamide + H2O <=> 4-Guanidinobutanoate + Ammonia (R03180, EC 3.5.1.4). Catalysed by amidase: nylA (EYD13_01975), gatA2 (EYD13_08145), aam1 (EYD13_13275).
- L-Arginine => N(omega)-Hydroxyarginine. 2 L-Arginine + 2 Reduced flavodoxin + 2 Oxygen <=> 2 N(omega)-Hydroxyarginine + 2 Oxidized flavodoxin + 2 H2O (R11712, EC 1.14.14.47). Catalysed by nitric-oxide synthase, bacterial: nos.
- N-Carbamoylputrescine => Putrescine. N-Carbamoylputrescine + H2O <=> Putrescine + CO2 + Ammonia (R01152, EC 3.5.1.53). Catalysed by N-carbamoylputrescine amidase: ramA (EYD13_04765).
- 4-Aminobutyraldehyde => 4-Aminobutanoate. 4-Aminobutyraldehyde + NADP+ + H2O <=> 4-Aminobutanoate + NADPH + H+ (R01986, EC 1.2.1.3). Catalysed by aldehyde dehydrogenase (NAD+): aldA.
- 4-Aminobutyraldehyde => 4-Aminobutanoate. 4-Aminobutyraldehyde + NAD+ + H2O <=> 4-Aminobutanoate + NADH + H+ (R02549, EC 1.2.1.3). Catalysed by aldehyde dehydrogenase (NAD+): aldA.
- N-Methylhydantoin <=> N-Carbamoylsarcosine. ATP + N-Methylhydantoin + 2 H2O <=> ADP + Orthophosphate + N-Carbamoylsarcosine (R03187, EC 3.5.2.14). Catalysed by N-methylhydantoinase A: apc2 (EYD13_13295); N-methylhydantoinase B: apc1 (EYD13_13290).
- L-Glutamate 5-semialdehyde => L-Glutamate. L-Glutamate 5-semialdehyde + NAD+ + H2O <=> L-Glutamate + NADH + H+ (R00245, EC 1.2.1.88). Catalysed by 1-pyrroline-5-carboxylate dehydrogenase: rocA1, rocA2.
- (S)-1-Pyrroline-5-carboxylate => L-Glutamate. (S)-1-Pyrroline-5-carboxylate + NAD+ + 2 H2O <=> L-Glutamate + NADH + H+ (R00707, EC 1.2.1.88). Catalysed by 1-pyrroline-5-carboxylate dehydrogenase: rocA1, rocA2.
- L-1-Pyrroline-3-hydroxy-5-carboxylate => Hydroxyproline. Hydroxyproline + NAD+ <=> L-1-Pyrroline-3-hydroxy-5-carboxylate + NADH + H+ (R03291, EC 1.5.1.2). Catalysed by pyrroline-5-carboxylate reductase: proC.
- L-1-Pyrroline-3-hydroxy-5-carboxylate => Hydroxyproline. Hydroxyproline + NADP+ <=> L-1-Pyrroline-3-hydroxy-5-carboxylate + NADPH + H+ (R03293, EC 1.5.1.2). Catalysed by pyrroline-5-carboxylate reductase: proC.
- L-4-Hydroxyglutamate semialdehyde => L-erythro-4-Hydroxyglutamate. L-erythro-4-Hydroxyglutamate + NADH + H+ <=> L-4-Hydroxyglutamate semialdehyde + NAD+ + H2O (R05051, EC 1.2.1.88). Catalysed by 1-pyrroline-5-carboxylate dehydrogenase: rocA1, rocA2.
- L-erythro-4-Hydroxyglutamate => (4R)-4-Hydroxy-2-oxoglutarate. L-erythro-4-Hydroxyglutamate + 2-Oxoglutarate <=> (4R)-4-Hydroxy-2-oxoglutarate + L-Glutamate (R05052, EC 2.6.1.1). Catalysed by aspartate aminotransferase: EYD13_02090.
- L-1-Pyrroline-3-hydroxy-5-carboxylate => L-erythro-4-Hydroxyglutamate. L-1-Pyrroline-3-hydroxy-5-carboxylate + NAD+ + 2 H2O <=> L-erythro-4-Hydroxyglutamate + NADH + H+ (R04444, EC 1.2.1.88). Catalysed by 1-pyrroline-5-carboxylate dehydrogenase: rocA1, rocA2.
- L-1-Pyrroline-3-hydroxy-5-carboxylate => L-erythro-4-Hydroxyglutamate. L-1-Pyrroline-3-hydroxy-5-carboxylate + NADP+ + 2 H2O <=> L-erythro-4-Hydroxyglutamate + NADPH + H+ (R04445, EC 1.2.1.88). Catalysed by 1-pyrroline-5-carboxylate dehydrogenase: rocA1, rocA2.
- L-Proline <=> D-Proline (R01255, EC 5.1.1.4). Catalysed by proline racemase: EYD13_06390.
- Peptide => L-Proline. Peptide + H2O <=> L-Proline + Peptide (R00135, EC 3.4.11.5). Catalysed by proline iminopeptidase: pip (EYD13_04025).

Name of this pathway: Arginine and proline metabolism - Saccharomonospora xinjiangensis
KEGG pathway sacc00330
Class: Metabolism > Amino acid metabolism

Modules complete in this genome:
- Polyamine biosynthesis, arginine => ornithine => putrescine (M00134)
- Proline biosynthesis, glutamate => proline (M00015)
- Proline degradation, proline => glutamate (M00970)
- Proline metabolism (M00972)
